Phytic acid biosynthesis (lipid-independent)

Organism: Triticum timopheevii subsp. timopheevii
Source: Plant Reactome R-TTI-1119434; GO: obsolete myo-inositol hexakisphosphate biosynthetic process, lipid-independent (GO:0033548)

Inferred computationally, by protein orthology, from the curated rice pathway; names of forms and residue numbers follow that pathway's proteins.

Parent pathway: Phytic acid biosynthesis

Steps, following the curated links (steps without a link are placed after those that make their inputs):

(1) Conversion of Glu-6P into Inositol-3P
Reaction: Glc6P -> I3P
Compartment: cytosol
Enzyme or catalyst: Homologues of MIPS1, inositol-3-phosphate synthase activity (EC 5.5.1.4)
Where:
  Glc6P = D-glucopyranose 6-phosphate
  I3P = 1D-myo-inositol 3-phosphate
  Homologues of MIPS1 = any of Tritim_EIv0.3_0885220, Tritim_EIv0.3_0749140
Leads to: step 4

(2) Conversion of Inositol-3P into Myo-Inositol
Reaction: I3P + H2O -> Ins + Pi
Compartment: cytosol
Enzyme or catalyst: Homologues of IMP-1, inositol monophosphate 1-phosphatase activity (EC 3.1.3.25)
Where:
  Ins = myo-inositol
  Homologues of IMP-1 = any of Tritim_EIv0.3_0717110, Tritim_EIv0.3_0854730

(3) Conversion of Myo-Inositol into Inositol-3P
Reaction: Ins + ATP -> I3P + ADP
Compartment: cytosol
Enzyme or catalyst: Homologues of MIK, inositol 3-kinase activity (EC 2.7.1.64)
Where:
  Homologues of MIK = any of Tritim_EIv0.3_0235100, Tritim_EIv0.3_0371580
Leads to: step 4

(4) Conversion of Inositol-3P into InsP2
Reaction: I3P + ATP -> I(3,4)P2 + ADP
Compartment: cytosol
Enzyme or catalyst: Homologues of 2-PGK, obsolete 2-phosphoglycerate kinase activity (EC 2.7.2)
Where:
  I(3,4)P2 = 1D-myo-inositol 3,4-bisphosphate
  Homologues of 2-PGK = any of Tritim_EIv0.3_0636010, Tritim_EIv0.3_0533020, Tritim_EIv0.3_1359930, Tritim_EIv0.3_1248010

(5) Conversion of InsP3 into InsP4
Reaction: I(3,4,6)P3 + ATP -> I(3,4,5,6)P4 + ADP
Compartment: cytosol
Enzyme or catalyst: ITPK, inositol-1,3,4-trisphosphate 5-kinase activity (EC 2.7.1.159)
Where:
  I(3,4,6)P3 = 1D-myo-inositol 3,4,6-trisphosphate
  I(3,4,5,6)P4 = 1D-myo-inositol 3,4,5,6-tetrakisphosphate(8-)
  ITPK = any of Homologues of ITPK2, Homologues of ITPK3, Homologues of ITPK4, Homologues of ITPK5, Homologues of ITPK6
  Homologues of ITPK2 = any of Tritim_EIv0.3_0878690, Tritim_EIv0.3_0743640
  Homologues of ITPK3 = any of Tritim_EIv0.3_0695340, Tritim_EIv0.3_0833950
  Homologues of ITPK4 = any of Tritim_EIv0.3_0159390, Tritim_EIv0.3_1403520, Tritim_EIv0.3_1540060
  Homologues of ITPK5 = any of Tritim_EIv0.3_0047310, Tritim_EIv0.3_0131390
  Homologues of ITPK6 = any of Tritim_EIv0.3_0981470, Tritim_EIv0.3_1105170
Leads to: step 6

(6) Conversion of InsP4 into InsP5
Reaction: I(3,4,5,6)P4 + ATP -> I(1,3,4,5,6)P5 + ADP
Compartment: cytosol
Enzyme or catalyst: ITPK, inositol-3,4,5,6-tetrakisphosphate 1-kinase activity (EC 2.7.1.134)
Where:
  I(1,3,4,5,6)P5 = myo-inositol 1,3,4,5,6-pentakisphosphate(10-)
Leads to: step 7

(7) Conversion of InsP5 to phytate
Reaction: I(1,3,4,5,6)P5 + ATP -> IP6 + ADP
Compartment: cytosol
Enzyme or catalyst: Homologues of IPK2, inositol-1,2,3,4,6-pentakisphosphate 5-kinase activity (EC 2.7.1.140)
Where:
  IP6 = myo-inositol hexakisphosphate(12-)
  Homologues of IPK2 = any of Tritim_EIv0.3_1601610, Tritim_EIv0.3_1463760

Members (23): Tritim_EIv0.3_0047310, Tritim_EIv0.3_0131390, Tritim_EIv0.3_0159390, Tritim_EIv0.3_0235100, Tritim_EIv0.3_0371580, Tritim_EIv0.3_0533020, Tritim_EIv0.3_0636010, Tritim_EIv0.3_0695340, Tritim_EIv0.3_0717110, Tritim_EIv0.3_0743640, Tritim_EIv0.3_0749140, Tritim_EIv0.3_0833950, Tritim_EIv0.3_0854730, Tritim_EIv0.3_0878690, Tritim_EIv0.3_0885220, Tritim_EIv0.3_0981470, Tritim_EIv0.3_1105170, Tritim_EIv0.3_1248010, Tritim_EIv0.3_1359930, Tritim_EIv0.3_1403520, Tritim_EIv0.3_1463760, Tritim_EIv0.3_1540060, Tritim_EIv0.3_1601610